Organism: Chitinophaga flava. Proteins placed by automatic annotation (unreviewed entries).

Sub-pathway: CMP-3-deoxy-D-manno-octulosonate from 3-deoxy-D-manno-octulosonate and CTP
Step 1 of 1: 3-deoxy-manno-octulosonate cytidylyltransferase (EC 2.7.7.38). Genes: kdsB (DF182_13575, A0A365Y6L4)
  3-deoxy-alpha-D-manno-oct-2-ulosonate + CTP = CMP-3-deoxy-beta-D-manno-octulosonate + diphosphate [RHEA:23448]

Pathway: CMP-3-deoxy-D-manno-octulosonate biosynthesis (nucleotide-sugar biosynthesis) in Chitinophaga flava.
